DTDP-L-rhamnose biosynthesis in Amycolatopsis alkalitolerans

Class: Carbohydrate biosynthesis. Proteins placed by automatic annotation (unreviewed entries).

Other members. Genes: rfbD (FG385_30190, A0A5C4LTV7), FG385_26135 (A0A5C4LUY7)
